Pathway: Valine, leucine and isoleucine degradation - Phanerochaete carnosa
KEGG pathway pco00280
Organism: Phanerochaete carnosa (Eukaryotes > Fungi > Basidiomycetes > Agaricomycetes)
The steps and any description are KEGG's general ones. This genome's genes are matched to them by orthology.
Class: Metabolism > Amino acid metabolism

Leucine degradation, leucine => acetoacetate + acetyl-CoA (module M00036, partly present):
1. L-Leucine <=> 4-Methyl-2-oxopentanoate. L-Leucine + 2-Oxoglutarate <=> 4-Methyl-2-oxopentanoate + L-Glutamate (R01090, EC 2.6.1.42). Catalysed by branched-chain amino acid aminotransferase: PHACADRAFT_246709, PHACADRAFT_247124.
2. 4-Methyl-2-oxopentanoate + Enzyme N6-(lipoyl)lysine => [Dihydrolipoyllysine-residue (2-methylpropanoyl)transferase] S-(3-methylbutanoyl)dihydrolipoyllysine. 4-Methyl-2-oxopentanoate + Thiamin diphosphate <=> 3-Methyl-1-hydroxybutyl-ThPP + CO2 (R07601, EC 1.2.4.4). Catalysed by 2-oxoisovalerate dehydrogenase E1 component subunit alpha: PHACADRAFT_212250; 2-oxoisovalerate dehydrogenase E1 component subunit beta: PHACADRAFT_208816. Then: 3-Methyl-1-hydroxybutyl-ThPP + Enzyme N6-(lipoyl)lysine <=> [Dihydrolipoyllysine-residue (2-methylpropanoyl)transferase] S-(3-methylbutanoyl)dihydrolipoyllysine + Thiamin diphosphate (R07602, EC 1.2.4.4). Catalysed by 2-oxoisovalerate dehydrogenase E1 component subunit alpha: PHACADRAFT_212250; 2-oxoisovalerate dehydrogenase E1 component subunit beta: PHACADRAFT_208816.
3. [Dihydrolipoyllysine-residue (2-methylpropanoyl)transferase] S-(3-methylbutanoyl)dihydrolipoyllysine => 3-Methylbutanoyl-CoA + Enzyme N6-(dihydrolipoyl)lysine. 3-Methylbutanoyl-CoA + Enzyme N6-(dihydrolipoyl)lysine <=> CoA + [Dihydrolipoyllysine-residue (2-methylpropanoyl)transferase] S-(3-methylbutanoyl)dihydrolipoyllysine (R04097, EC 2.3.1.168). Catalysed by 2-oxoisovalerate dehydrogenase E2 component (dihydrolipoyl transacylase): PHACADRAFT_246690.
4. Enzyme N6-(dihydrolipoyl)lysine => Enzyme N6-(lipoyl)lysine. Enzyme N6-(dihydrolipoyl)lysine + NAD+ <=> Enzyme N6-(lipoyl)lysine + NADH + H+ (R07618, EC 1.8.1.4). Catalysed by dihydrolipoyl dehydrogenase: PHACADRAFT_261612.
5. From the product of step 3: 3-Methylbutanoyl-CoA => 3-Methylcrotonyl-CoA. 3-Methylbutanoyl-CoA + FAD <=> 3-Methylcrotonyl-CoA + FADH2 (R04095, EC 1.3.8.4, 1.3.8.7). Catalysed by acyl-CoA dehydrogenase: PHACADRAFT_250394; isovaleryl-CoA dehydrogenase: PHACADRAFT_255837.
6. 3-Methylcrotonyl-CoA => 3-Methylglutaconyl-CoA. ATP + 3-Methylcrotonyl-CoA + HCO3- <=> ADP + Orthophosphate + 3-Methylglutaconyl-CoA (R04138, EC 6.4.1.4). Catalysed by 3-methylcrotonyl-CoA carboxylase alpha subunit: PHACADRAFT_156780; 3-methylcrotonyl-CoA carboxylase beta subunit: PHACADRAFT_169988.
7. 3-Methylglutaconyl-CoA <=> (S)-3-Hydroxy-3-methylglutaryl-CoA. Reaction R02085. No gene is listed for this step.
8. (S)-3-Hydroxy-3-methylglutaryl-CoA => Acetoacetate. (S)-3-Hydroxy-3-methylglutaryl-CoA <=> Acetyl-CoA + Acetoacetate (R01360, EC 4.1.3.4). Catalysed by hydroxymethylglutaryl-CoA lyase: PHACADRAFT_254033.

Further reactions:
3-Methyl-2-oxobutanoic acid + Thiamin diphosphate => 2-Methyl-1-hydroxypropyl-ThPP. 3-Methyl-2-oxobutanoic acid + Thiamin diphosphate <=> 2-Methyl-1-hydroxypropyl-ThPP + CO2 (R07599, EC 1.2.4.4). Catalysed by 2-oxoisovalerate dehydrogenase E1 component subunit alpha: PHACADRAFT_212250; 2-oxoisovalerate dehydrogenase E1 component subunit beta: PHACADRAFT_208816.
2-Methyl-1-hydroxypropyl-ThPP + Enzyme N6-(lipoyl)lysine <=> [Dihydrolipoyllysine-residue (2-methylpropanoyl)transferase] S-(2-methylpropanoyl)dihydrolipoyllysine + Thiamin diphosphate (R07600, EC 1.2.4.4). Catalysed by 2-oxoisovalerate dehydrogenase E1 component subunit alpha: PHACADRAFT_212250; 2-oxoisovalerate dehydrogenase E1 component subunit beta: PHACADRAFT_208816.
(S)-3-Methyl-2-oxopentanoic acid + Thiamin diphosphate => 2-Methyl-1-hydroxybutyl-ThPP. (S)-3-Methyl-2-oxopentanoic acid + Thiamin diphosphate <=> 2-Methyl-1-hydroxybutyl-ThPP + CO2 (R07603, EC 1.2.4.4). Catalysed by 2-oxoisovalerate dehydrogenase E1 component subunit alpha: PHACADRAFT_212250; 2-oxoisovalerate dehydrogenase E1 component subunit beta: PHACADRAFT_208816.
Enzyme N6-(lipoyl)lysine + 2-Methyl-1-hydroxybutyl-ThPP => [Dihydrolipoyllysine-residue (2-methylpropanoyl)transferase] S-(2-methylbutanoyl)dihydrolipoyllysine + Thiamin diphosphate. 2-Methyl-1-hydroxybutyl-ThPP + Enzyme N6-(lipoyl)lysine <=> [Dihydrolipoyllysine-residue (2-methylpropanoyl)transferase] S-(2-methylbutanoyl)dihydrolipoyllysine + Thiamin diphosphate (R07604, EC 1.2.4.4). Catalysed by 2-oxoisovalerate dehydrogenase E1 component subunit alpha: PHACADRAFT_212250; 2-oxoisovalerate dehydrogenase E1 component subunit beta: PHACADRAFT_208816.
[Dihydrolipoyllysine-residue (2-methylpropanoyl)transferase] S-(2-methylbutanoyl)dihydrolipoyllysine => (S)-2-Methylbutanoyl-CoA + Enzyme N6-(dihydrolipoyl)lysine. (S)-2-Methylbutanoyl-CoA + Enzyme N6-(dihydrolipoyl)lysine <=> CoA + [Dihydrolipoyllysine-residue (2-methylpropanoyl)transferase] S-(2-methylbutanoyl)dihydrolipoyllysine (R03174, EC 2.3.1.168). Catalysed by 2-oxoisovalerate dehydrogenase E2 component (dihydrolipoyl transacylase): PHACADRAFT_246690.
(S)-2-Methylbutanoyl-CoA => 2-Methylbut-2-enoyl-CoA. (S)-2-Methylbutanoyl-CoA + Acceptor <=> 2-Methylbut-2-enoyl-CoA + Reduced acceptor (R03172, EC 1.3.8.5, 1.3.8.7). Catalysed by acyl-CoA dehydrogenase: PHACADRAFT_250394; short-chain 2-methylacyl-CoA dehydrogenase: PHACADRAFT_249214.
2-Methylbut-2-enoyl-CoA => (2S,3S)-3-Hydroxy-2-methylbutanoyl-CoA. (2S,3S)-3-Hydroxy-2-methylbutanoyl-CoA <=> 2-Methylbut-2-enoyl-CoA + H2O (R04204, EC 4.2.1.17). Catalysed by enoyl-CoA hydratase: PHACADRAFT_254035.
2-Methylacetoacetyl-CoA => Propanoyl-CoA + Acetyl-CoA. Propanoyl-CoA + Acetyl-CoA <=> CoA + 2-Methylacetoacetyl-CoA (R00927, EC 2.3.1.16). Catalysed by acetyl-CoA acyltransferase 1: PHACADRAFT_247831, PHACADRAFT_247312, PHACADRAFT_178902.
Acetyl-CoA <=> Acetoacetyl-CoA. 2 Acetyl-CoA <=> CoA + Acetoacetyl-CoA (R00238, EC 2.3.1.16, 2.3.1.9). Catalysed by acetyl-CoA C-acetyltransferase: PHACADRAFT_250270; acetyl-CoA acyltransferase 1: PHACADRAFT_247831, PHACADRAFT_247312, PHACADRAFT_178902.
Acetyl-CoA + Acetoacetyl-CoA => (S)-3-Hydroxy-3-methylglutaryl-CoA. (S)-3-Hydroxy-3-methylglutaryl-CoA + CoA <=> Acetyl-CoA + H2O + Acetoacetyl-CoA (R01978, EC 2.3.3.10). Catalysed by hydroxymethylglutaryl-CoA synthase: PHACADRAFT_263982.
[Dihydrolipoyllysine-residue (2-methylpropanoyl)transferase] S-(2-methylpropanoyl)dihydrolipoyllysine => 2-Methylpropanoyl-CoA + Enzyme N6-(dihydrolipoyl)lysine. 2-Methylpropanoyl-CoA + Enzyme N6-(dihydrolipoyl)lysine <=> CoA + [Dihydrolipoyllysine-residue (2-methylpropanoyl)transferase] S-(2-methylpropanoyl)dihydrolipoyllysine (R02662, EC 2.3.1.168). Catalysed by 2-oxoisovalerate dehydrogenase E2 component (dihydrolipoyl transacylase): PHACADRAFT_246690.
2-Methylpropanoyl-CoA => 2-Methylprop-2-enoyl-CoA. 2-Methylpropanoyl-CoA + Acceptor <=> 2-Methylprop-2-enoyl-CoA + Reduced acceptor (R02661, EC 1.3.8.5, 1.3.8.7). Catalysed by acyl-CoA dehydrogenase: PHACADRAFT_250394; short-chain 2-methylacyl-CoA dehydrogenase: PHACADRAFT_249214.
2-Methylprop-2-enoyl-CoA => (S)-3-Hydroxyisobutyryl-CoA. 2-Methylprop-2-enoyl-CoA + H2O <=> (S)-3-Hydroxyisobutyryl-CoA (R04224, EC 4.2.1.17). Catalysed by enoyl-CoA hydratase: PHACADRAFT_254035.
(S)-3-Hydroxyisobutyryl-CoA => (S)-3-Hydroxyisobutyrate. (S)-3-Hydroxyisobutyryl-CoA + H2O <=> CoA + (S)-3-Hydroxyisobutyrate (R05064, EC 3.1.2.4). Catalysed by 3-hydroxyisobutyryl-CoA hydrolase: PHACADRAFT_255858.
(S)-3-Hydroxyisobutyrate <=> (S)-Methylmalonate semialdehyde. (S)-3-Hydroxyisobutyrate + NAD+ <=> (S)-Methylmalonate semialdehyde + NADH + H+ (R05066, EC 1.1.1.31). Catalysed by 3-hydroxyisobutyrate dehydrogenase: PHACADRAFT_256396.
(S)-Methylmalonate semialdehyde => Methylmalonate. (S)-Methylmalonate semialdehyde + NAD+ + H2O <=> Methylmalonate + NADH + H+ (R03869, EC 1.2.1.3). Catalysed by aldehyde dehydrogenase (NAD+): PHACADRAFT_144316, PHACADRAFT_196734, PHACADRAFT_258086, PHACADRAFT_212682, PHACADRAFT_250213, PHACADRAFT_179029, PHACADRAFT_146141, PHACADRAFT_258089, PHACADRAFT_258094, PHACADRAFT_196743, PHACADRAFT_210124, PHACADRAFT_258489, PHACADRAFT_251452, PHACADRAFT_144310, PHACADRAFT_153983, PHACADRAFT_246179; aldehyde dehydrogenase family 7 member A1: PHACADRAFT_119267.
3-Methylcrotonyl-CoA <=> 3-Hydroxyisovaleryl-CoA. 3-Hydroxyisovaleryl-CoA <=> 3-Methylcrotonyl-CoA + H2O (R04137, EC 4.2.1.17). Catalysed by enoyl-CoA hydratase: PHACADRAFT_254035.
Acetoacetate <=> Acetoacetyl-CoA. Succinyl-CoA + Acetoacetate <=> Succinate + Acetoacetyl-CoA (R00410, EC 2.8.3.5). Catalysed by 3-oxoacid CoA-transferase: PHACADRAFT_256093, PHACADRAFT_195490.
Acetoacetate => Acetoacetyl-CoA. ATP + Acetoacetate + CoA <=> AMP + Diphosphate + Acetoacetyl-CoA (R01357, EC 6.2.1.16). Catalysed by acetoacetyl-CoA synthetase: PHACADRAFT_146820, PHACADRAFT_151363, PHACADRAFT_113281.
L-Valine <=> 3-Methyl-2-oxobutanoic acid. L-Valine + 2-Oxoglutarate <=> 3-Methyl-2-oxobutanoic acid + L-Glutamate (R01214, EC 2.6.1.42). Catalysed by branched-chain amino acid aminotransferase: PHACADRAFT_246709, PHACADRAFT_247124.
2-Methyl-3-oxopropanoate => Propanoyl-CoA. 2-Methyl-3-oxopropanoate + CoA + NAD+ <=> Propanoyl-CoA + CO2 + NADH + H+ (R00922, EC 1.2.1.27). Catalysed by malonate-semialdehyde dehydrogenase (acetylating) / methylmalonate-semialdehyde dehydrogenase: PHACADRAFT_247546.
L-Isoleucine <=> (S)-3-Methyl-2-oxopentanoic acid. L-Isoleucine + 2-Oxoglutarate <=> (S)-3-Methyl-2-oxopentanoic acid + L-Glutamate (R02199, EC 2.6.1.42). Catalysed by branched-chain amino acid aminotransferase: PHACADRAFT_246709, PHACADRAFT_247124.
